Dioxin degradation - Rhodococcus oxybenzonivorans
KEGG pathway roz00621
Organism: Rhodococcus oxybenzonivorans (Prokaryotes > Bacteria > Actinomycetota > Rhodococcus)
Derived from the reference map by orthology, which does not show that the pathway is active here.
Class: Metabolism > Xenobiotics biodegradation and metabolism

Dioxins and dioxin-like compounds, including PCDDs, PCDFs and PCBs, are persistent organic pollutants (POPs) that are resistant to environmental degradation. However, POPs can be degraded by certain microorganisms with acquisition of a novel set of enzymes, such as biphenyl degradation by Paraburkholderia xenovorans LB400 involving four novel enzymes encoded in operon-like structures. DDT, another POP, and carbazol are also known to be degraded in similar pathways.

Biphenyl degradation, biphenyl => 2-oxopent-4-enoate + benzoate (module M00543, partly present)
1) Biphenyl => cis-2,3-Dihydro-2,3-dihydroxybiphenyl. Biphenyl + Oxygen + NADH + H+ <=> cis-2,3-Dihydro-2,3-dihydroxybiphenyl + NAD+ (R05263, EC 1.14.12.18). Catalysed by biphenyl 2,3-dioxygenase subunit alpha: CBI38_14145; biphenyl 2,3-dioxygenase subunit beta: CBI38_14150; biphenyl 2,3-dioxygenase ferredoxin component: CBI38_14155; biphenyl 2,3-dioxygenase ferredoxin reductase component: CBI38_14160. Alternatively: Biphenyl + Oxygen + NADPH + H+ <=> cis-2,3-Dihydro-2,3-dihydroxybiphenyl + NADP+ (R05264, EC 1.14.12.18). Catalysed by biphenyl 2,3-dioxygenase subunit alpha: CBI38_14145; biphenyl 2,3-dioxygenase subunit beta: CBI38_14150; biphenyl 2,3-dioxygenase ferredoxin component: CBI38_14155; biphenyl 2,3-dioxygenase ferredoxin reductase component: CBI38_14160.
2) cis-2,3-Dihydro-2,3-dihydroxybiphenyl => Biphenyl-2,3-diol. cis-2,3-Dihydro-2,3-dihydroxybiphenyl + NAD+ <=> Biphenyl-2,3-diol + NADH + H+ (R05239, EC 1.3.1.56). Catalysed by cis-2,3-dihydrobiphenyl-2,3-diol dehydrogenase: CBI38_14165.
3) Biphenyl-2,3-diol => 2-Hydroxy-6-oxo-6-phenylhexa-2,4-dienoate. Biphenyl-2,3-diol + Oxygen <=> 2-Hydroxy-6-oxo-6-phenylhexa-2,4-dienoate (R03462, EC 1.13.11.39). Catalysed by biphenyl-2,3-diol 1,2-dioxygenase: CBI38_14170.
4) 2-Hydroxy-6-oxo-6-phenylhexa-2,4-dienoate => 2-Hydroxy-2,4-pentadienoate + Benzoate. Reaction R02606. No gene is listed for this step.
5) New starting compound: 4-Chlorobiphenyl => cis-2,3-Dihydro-2,3-dihydroxy-4'-chlorobiphenyl. 4-Chlorobiphenyl + Oxygen + NADH + H+ <=> cis-2,3-Dihydro-2,3-dihydroxy-4'-chlorobiphenyl + NAD+ (R05261, EC 1.14.12.18). Catalysed by biphenyl 2,3-dioxygenase subunit alpha: CBI38_14145; biphenyl 2,3-dioxygenase subunit beta: CBI38_14150; biphenyl 2,3-dioxygenase ferredoxin component: CBI38_14155; biphenyl 2,3-dioxygenase ferredoxin reductase component: CBI38_14160. Alternatively: 4-Chlorobiphenyl + Oxygen + NADPH + H+ <=> cis-2,3-Dihydro-2,3-dihydroxy-4'-chlorobiphenyl + NADP+ (R05262, EC 1.14.12.18). Catalysed by biphenyl 2,3-dioxygenase subunit alpha: CBI38_14145; biphenyl 2,3-dioxygenase subunit beta: CBI38_14150; biphenyl 2,3-dioxygenase ferredoxin component: CBI38_14155; biphenyl 2,3-dioxygenase ferredoxin reductase component: CBI38_14160.
6) cis-2,3-Dihydro-2,3-dihydroxy-4'-chlorobiphenyl => 2,3-Dihydroxy-4'-chlorobiphenyl. cis-2,3-Dihydro-2,3-dihydroxy-4'-chlorobiphenyl + NAD+ <=> 2,3-Dihydroxy-4'-chlorobiphenyl + NADH + H+ (R05241, EC 1.3.1.56). Catalysed by cis-2,3-dihydrobiphenyl-2,3-diol dehydrogenase: CBI38_14165.
7) 2,3-Dihydroxy-4'-chlorobiphenyl => 2-Hydroxy-6-oxo-6-(4'-chlorophenyl)-hexa-2,4-dienoate. 2,3-Dihydroxy-4'-chlorobiphenyl + Oxygen <=> 2-Hydroxy-6-oxo-6-(4'-chlorophenyl)-hexa-2,4-dienoate (R05245, EC 1.13.11.39). Catalysed by biphenyl-2,3-diol 1,2-dioxygenase: CBI38_14170.
8) 2-Hydroxy-6-oxo-6-(4'-chlorophenyl)-hexa-2,4-dienoate => 2-Hydroxy-2,4-pentadienoate + 4-Chlorobenzoate. Reaction R05359. No gene is listed for this step.

Further reactions
* 2-Hydroxy-2,4-pentadienoate => 4-Hydroxy-2-oxopentanoate. 2-Hydroxy-2,4-pentadienoate + H2O <=> 4-Hydroxy-2-oxopentanoate (R02601, EC 4.2.1.80). Catalysed by 2-keto-4-pentenoate hydratase: CBI38_00770, CBI38_04140, CBI38_13995, CBI38_22775, CBI38_27960, CBI38_30705.
* 4-Hydroxy-2-oxopentanoate => Pyruvate + Acetaldehyde. Acetaldehyde + Pyruvate <=> 4-Hydroxy-2-oxopentanoate (R00750, EC 4.1.3.39). Catalysed by 4-hydroxy 2-oxovalerate aldolase: CBI38_00780, CBI38_04150, CBI38_22805, CBI38_27970, CBI38_30695.
* Acetaldehyde => Acetyl-CoA. Acetaldehyde + CoA + NAD+ <=> Acetyl-CoA + NADH + H+ (R00228, EC 1.2.1.10). Catalysed by acetaldehyde dehydrogenase: CBI38_00775, CBI38_04145, CBI38_14000, CBI38_22800, CBI38_27965, CBI38_30700.
* 1,1-Dichloro-2,2-bis(4-chlorophenyl)ethylene => cis-3-[2,2-Dichloro-1-(4-chlorophenyl)vinyl]-6-chlorocyclohexa-3,5-diene-1,2-diol. 1,1-Dichloro-2,2-bis(4-chlorophenyl)ethylene + NADH + H+ + Oxygen <=> cis-3-[2,2-Dichloro-1-(4-chlorophenyl)vinyl]-6-chlorocyclohexa-3,5-diene-1,2-diol + NAD+ (R05475, EC 1.14.12.-). Catalysed by biphenyl 2,3-dioxygenase subunit alpha: CBI38_14145; biphenyl 2,3-dioxygenase subunit beta: CBI38_14150; biphenyl 2,3-dioxygenase ferredoxin component: CBI38_14155; biphenyl 2,3-dioxygenase ferredoxin reductase component: CBI38_14160.
* 1,1-Dichloro-2-(dihydroxy-4'-chlorophenyl)-2-(4'-chlorophenyl)ethylene => 6-Oxo-2-hydroxy-7-(4'-chlorophenyl)-3,8,8-trichloroocta-2E,4E,7E-trienoate. 1,1-Dichloro-2-(dihydroxy-4'-chlorophenyl)-2-(4'-chlorophenyl)ethylene + Oxygen <=> 6-Oxo-2-hydroxy-7-(4'-chlorophenyl)-3,8,8-trichloroocta-2E,4E,7E-trienoate (R05256, EC 1.13.11.-). Catalysed by biphenyl-2,3-diol 1,2-dioxygenase: CBI38_14170.
* 2-Hydroxymuconate <=> gamma-Oxalocrotonate (R03966, EC 5.3.2.6). Catalysed by 4-oxalocrotonate tautomerase: CBI38_12785, CBI38_22785.
* gamma-Oxalocrotonate => 2-Hydroxy-2,4-pentadienoate. gamma-Oxalocrotonate <=> 2-Hydroxy-2,4-pentadienoate + CO2 (R02602, EC 4.1.1.77). Catalysed by 2-oxo-3-hexenedioate decarboxylase: CBI38_22780.

Compounds on the reference map, across all species
Pyruvate; Acetyl-CoA; Acetaldehyde; Catechol; Anthranilate; Benzoate; 2-Hydroxy-2,4-pentadienoate; Salicylate; 2-Hydroxy-6-oxo-6-phenylhexa-2,4-dienoate; 4-Chlorobenzoate; 2-Hydroxymuconate; Biphenyl-2,3-diol; 4-Chlorophenylacetate; gamma-Oxalocrotonate; 2,2',3-Trihydroxybiphenyl; 4-Hydroxy-2-oxopentanoate; 1,1-Dichloro-2,2-bis(4-chlorophenyl)ethylene; DDT; 4-Chlorobiphenyl; cis-2,3-Dihydro-2,3-dihydroxy-4'-chlorobiphenyl; 2,3-Dihydroxy-4'-chlorobiphenyl; 2-Hydroxy-6-oxo-6-(4'-chlorophenyl)-hexa-2,4-dienoate; Biphenyl; cis-2,3-Dihydro-2,3-dihydroxybiphenyl; 1,1-Dichloro-2-(dihydroxy-4'-chlorophenyl)-2-(4'-chlorophenyl)ethylene; 6-Oxo-2-hydroxy-7-(4'-chlorophenyl)-3,8,8-trichloroocta-2E,4E,7E-trienoate; 2-(4'-Chlorophenyl)-3,3-dichloropropenoate; 2,3,7,8-Tetrachlorodibenzodioxin; Dibenzofuran; 2-Hydroxy-6-oxo-6-(2-hydroxyphenyl)-hexa-2,4-dienoate; Dibenzo-p-dioxin; 2,2',3-Trihydroxydiphenylether; 2-Hydroxy-6-oxo-6-(2-hydroxyphenoxy)-hexa-2,4-dienoate; Carbazole; 2'-Aminobiphenyl-2,3-diol; 2-Hydroxy-6-oxo-(2'-aminophenyl)-hexa-2,4-dienoate; 3,4,3',4'-Tetrachlorobiphenyl; 2-Hydroxy-3-chloropenta-2,4-dienoate; 3,3',4,4',5-Pentachlorobiphenyl; 1,2,3,7,8-Pentachlorodibenzodioxin; 1,2,3,4,7,8-Hexachlorodibenzodioxin; 1,2,3,6,7,8-Hexachlorodibenzodioxin; 1,2,3,7,8,9-Hexachlorodibenzodioxin; 1,2,3,4,6,7,8-Heptachlorodibenzodioxin; 2,3,7,8-Tetrachlorodibenzofuran; 1,2,3,7,8-Pentachlorodibenzofuran; 2,3,4,7,8-Pentachlorodibenzofuran; 1,2,3,4,7,8-Hexachlorodibenzofuran; 1,2,3,7,8,9-Hexachlorodibenzofuran; 1,2,3,6,7,8-Hexachlorodibenzofuran; 2,3,4,6,7,8-Hexachlorodibenzofuran; 1,2,3,4,6,7,8-Heptachlorodibenzofuran; 1,2,3,4,7,8,9-Heptachlorodibenzofuran; 1,2,3,4,6,7,8,9-Octachlorodibenzofuran; 3,4,4',5-Tetrachlorobiphenyl; 3,4,5,3',4',5'-Hexachlorobiphenyl; 2,3,4,3',4'-Pentachlorobiphenyl; 2,3,4,4',5-Pentachlorobiphenyl; 2,3',4,4',5-Pentachlorobiphenyl; 2,3',4,4',5'-Pentachlorobiphenyl; 2,3,3',4,4',5-Hexachlorobiphenyl; 2,3,3',4,4',5'-Hexachlorobiphenyl; 2,3',4,4',5,5'-Hexachlorobiphenyl; 2,3,3',4,4',5,5'-Heptachlorobiphenyl; 1,2,3,4,6,7,8,9-Octachlorodibenzo-p-dioxin; cis-3-[2,2-Dichloro-1-(4-chlorophenyl)vinyl]-6-chlorocyclohexa-3,5-diene-1,2-diol

Related pathways
* Citrate cycle (TCA cycle); Tyrosine metabolism; Benzoate degradation; Fluorobenzoate degradation; Pyruvate metabolism; Aminobenzoate degradation
